L-leucine biosynthesis in Aestuariibaculum marinum

Class: Amino-acid biosynthesis. Proteins placed by automatic annotation (unreviewed entries).

Sub-pathway: L-leucine from 3-methyl-2-oxobutanoate
Step 2 of 4: 3-isopropylmalate dehydratase (EC 4.2.1.33). Genes: leuD (ICJ85_01795, A0A8J6PQY9), leuC (ICJ85_01800, A0A8J6PSN6)
  (2R,3S)-3-isopropylmalate = (2S)-2-isopropylmalate [RHEA:32287]
Step 3 of 4: 3-isopropylmalate dehydrogenase (EC 1.1.1.85). Genes: leuB (ICJ85_01785, A0A8J6PPI9)
  (2R,3S)-3-isopropylmalate + NAD(+) = 4-methyl-2-oxopentanoate + CO2 + NADH [RHEA:32271]
Step 4 of 4: branched-chain-amino-acid transaminase (EC 2.6.1.42). Genes: ICJ85_08335 (A0A8J6PTK8)
  L-leucine + 2-oxoglutarate = 4-methyl-2-oxopentanoate + L-glutamate [RHEA:18321]
  L-valine + 2-oxoglutarate = 3-methyl-2-oxobutanoate + L-glutamate [RHEA:24813]
  L-isoleucine + 2-oxoglutarate = (S)-3-methyl-2-oxopentanoate + L-glutamate [RHEA:24801]
